One subsystem of EMBL GEMs Nitrospira moscoviensis NSP M 1, a genome-scale metabolic model of Nitrospira moscoviensis NSP M 1: 9 reactions and 7 genes.
The model file names no subsystems; reactions are grouped by the subsystem or pathway that their identifiers have in BiGG, VMH, KEGG or MetaCyc, so a group may be only a fragment of its pathway.

1. Acetate kinase, EC 2.7.2.15
   Acetate + ATP <-> Acetyl phosphate + ADP  (cytosol)
   Genes: WP_053380042.1

2. Phosphotransacetylase, EC 2.3.1.8
   Acetyl-CoA + Phosphate <-> Acetyl phosphate + CoA  (cytosol)

3. Acetyl-CoA synthetase, EC 6.2.1.1
   Acetate + ATP + CoA -> Acetyl-CoA + AMP + Diphosphate  (cytosol)
   Genes: WP_053380564.1

4. D-Lactaldehyde NAD+ oxidoreductase (glutathione-formylating)
   Reduced glutathione + D-Lactaldehyde + NAD+ <-> H+ + (R)-S-Lactoylglutathione + NADH  (cytosol)
   Genes: WP_053382089.1

5. D-lactate dehydrogenase, EC 1.1.1.28
   D-Lactate + NAD+ <-> H+ + NADH + Pyruvate  (cytosol)

6. Pyruvate decarboxylase, EC 4.1.1.1
   H+ + Pyruvate -> Acetaldehyde + CO2  (cytosol)
   Genes: WP_053380554.1

7. Alcohol dehydrogenase  reverse rxn  acetaldehyde   ethanol, EC 1.1.1.71
   Acetaldehyde + H+ + NADH -> Ethanol + NAD+  (cytosol)
   Genes: WP_053379196.1

8. Alcohol dehydrogenase (ethanol), EC 1.1.1.71
   Ethanol + NAD+ <-> Acetaldehyde + H+ + NADH  (cytosol)
   Genes: WP_053381694.1

9. Oxaloacetate decarboxylase, EC 4.1.1.3
   H+ + Oxaloacetate -> CO2 + Pyruvate  (cytosol)
   Genes: WP_083447757.1

Genes: WP_053380042.1, WP_053380564.1, WP_053379196.1, WP_053381694.1, WP_053382089.1, WP_083447757.1, WP_053380554.1

Subsystem: Pyruvate metabolism